# Amino sugar and nucleotide sugar metabolism - Photobacterium gaetbulicola
KEGG pathway pgb00520
Organism: Photobacterium gaetbulicola (Prokaryotes > Bacteria > other Gammaproteobacteria > Photobacterium)
Genes are placed on KEGG's reference pathway by orthology. The organism may not use every step.
Class: Metabolism > Glycan biosynthesis and metabolism

## UDP-MurNAc biosynthesis, Fru-6P => UDP-MurNAc (module M00995, complete in this genome)
(1) D-Fructose 6-phosphate => D-Glucosamine 6-phosphate. L-Glutamine + D-Fructose 6-phosphate <=> L-Glutamate + D-Glucosamine 6-phosphate (R00768, EC 2.6.1.16). Catalysed by glutamine---fructose-6-phosphate transaminase (isomerizing): H744_2c0295.
(2) D-Glucosamine 6-phosphate <=> alpha-D-Glucosamine 1-phosphate. alpha-D-Glucosamine 1-phosphate <=> D-Glucosamine 6-phosphate (R02060, EC 5.4.2.10). Catalysed by phosphoglucosamine mutase: H744_2c2837, H744_2c3185.
(3) alpha-D-Glucosamine 1-phosphate => N-Acetyl-alpha-D-glucosamine 1-phosphate. Acetyl-CoA + alpha-D-Glucosamine 1-phosphate <=> CoA + N-Acetyl-alpha-D-glucosamine 1-phosphate (R05332, EC 2.3.1.157). Catalysed by bifunctional UDP-N-acetylglucosamine pyrophosphorylase / glucosamine-1-phosphate N-acetyltransferase: H744_2c0297, H744_2c2838.
(4) N-Acetyl-alpha-D-glucosamine 1-phosphate => UDP-N-acetyl-alpha-D-glucosamine. UTP + N-Acetyl-alpha-D-glucosamine 1-phosphate <=> Diphosphate + UDP-N-acetyl-alpha-D-glucosamine (R00416, EC 2.7.7.23). Catalysed by bifunctional UDP-N-acetylglucosamine pyrophosphorylase / glucosamine-1-phosphate N-acetyltransferase: H744_2c0297, H744_2c2838.
(5) UDP-N-acetyl-alpha-D-glucosamine => UDP-N-acetyl-3-(1-carboxyvinyl)-D-glucosamine. Phosphoenolpyruvate + UDP-N-acetyl-alpha-D-glucosamine <=> UDP-N-acetyl-3-(1-carboxyvinyl)-D-glucosamine + Orthophosphate (R00660, EC 2.5.1.7). Catalysed by UDP-N-acetylglucosamine 1-carboxyvinyltransferase: H744_1c0465, H744_2c0676.
(6) UDP-N-acetyl-3-(1-carboxyvinyl)-D-glucosamine => UDP-N-acetylmuramate. UDP-N-acetylmuramate + NAD+ <=> UDP-N-acetyl-3-(1-carboxyvinyl)-D-glucosamine + NADH + H+ (R03191, EC 1.3.1.98). Catalysed by UDP-N-acetylmuramate dehydrogenase: H744_2c0156. Alternatively: UDP-N-acetylmuramate + NADP+ <=> UDP-N-acetyl-3-(1-carboxyvinyl)-D-glucosamine + NADPH + H+ (R03192, EC 1.3.1.98). Catalysed by UDP-N-acetylmuramate dehydrogenase: H744_2c0156.

## UDP-Glc biosynthesis, Glc => UDP-Glc (module M00549, complete in this genome)
(1) alpha-D-Glucose => alpha-D-Glucose 6-phosphate. ATP + alpha-D-Glucose <=> ADP + alpha-D-Glucose 6-phosphate (R01786, EC 2.7.1.2). Catalysed by glucokinase: H744_1c1466.
(2) alpha-D-Glucose 6-phosphate <=> D-Glucose 1-phosphate. D-Glucose 1-phosphate <=> alpha-D-Glucose 6-phosphate (R00959, EC 5.4.2.2). Catalysed by phosphoglucomutase: H744_2c1247.
(3) D-Glucose 1-phosphate <=> UDP-glucose. UTP + D-Glucose 1-phosphate <=> Diphosphate + UDP-glucose (R00289, EC 2.7.7.9). Catalysed by UTP--glucose-1-phosphate uridylyltransferase: H744_2c2782, H744_2c2840; UTP---glucose-1-phosphate uridylyltransferase: H744_2c1631.

## UDP-Gal biosynthesis, Gal => UDP-Gal (module M00554, complete in this genome)
(1) alpha-D-Galactose => alpha-D-Galactose 1-phosphate. ATP + alpha-D-Galactose <=> ADP + alpha-D-Galactose 1-phosphate (R01092, EC 2.7.1.6). Catalysed by galactokinase: H744_2c2350.
(2) alpha-D-Galactose 1-phosphate <=> UDP-alpha-D-galactose. UDP-glucose + alpha-D-Galactose 1-phosphate <=> D-Glucose 1-phosphate + UDP-alpha-D-galactose (R00955, EC 2.7.7.12). Catalysed by UDPglucose--hexose-1-phosphate uridylyltransferase: H744_1c0460, H744_2c2351.

## UDP-GlcA/GalA biosynthesis, UDP-Glc => UDP-GlcA => UDP-GalA (module M00999, complete in this genome)
(1) UDP-glucose => UDP-glucuronate. UDP-glucose + H2O + 2 NAD+ <=> UDP-glucuronate + 2 NADH + 2 H+ (R00286, EC 1.1.1.22). Catalysed by UDPglucose 6-dehydrogenase: H744_2c2801.
(2) UDP-glucuronate <=> UDP-D-galacturonate (R01385, EC 5.1.3.6). Catalysed by UDP-glucuronate 4-epimerase: H744_2c0474.

## UDP-MurNAc biosynthesis, anhMurNAc => UDP-MurNAc (module M00996, partly present)
(1) 1,6-Anhydro-N-acetyl-beta-muramate => N-Acetylmuramic acid 6-phosphate. ATP + 1,6-Anhydro-N-acetyl-beta-muramate + H2O <=> ADP + N-Acetylmuramic acid 6-phosphate (R12755, EC 2.7.1.170). Catalysed by anhydro-N-acetylmuramic acid kinase: H744_1c1591.
(2) N-Acetylmuramic acid 6-phosphate => N-Acetylmuramate. N-Acetylmuramic acid 6-phosphate + H2O <=> N-Acetylmuramate + Orthophosphate (R11785, EC 3.1.3.105). Catalysed by N-acetyl-D-muramate 6-phosphate phosphatase: H744_2c2690.
(3) N-Acetylmuramate => N-Acetylmuramic acid alpha-1-phosphate. Reaction R11024. No gene is listed for this step.
(4) N-Acetylmuramic acid alpha-1-phosphate => UDP-N-acetylmuramate. Reaction R11025. No gene is listed for this step.

## GDP-Man biosynthesis, Fru-6P => GDP-Man (module M01000, partly present)
(1) D-Fructose 6-phosphate <=> D-Mannose 6-phosphate. D-Mannose 6-phosphate <=> D-Fructose 6-phosphate (R00772, EC 5.3.1.8). Catalysed by mannose-6-phosphate isomerase: H744_1c0175, H744_1c1401, H744_2c2813.
(2) D-Mannose 6-phosphate <=> D-Mannose 1-phosphate (R01818, EC 5.4.2.8). Catalysed by phosphomannomutase: H744_1c0376, H744_2c2824.
(3) D-Mannose 1-phosphate <=> GDP-mannose. Reaction R00885. No gene is listed for this step.

## Further reactions
  N-Acetyl-D-glucosamine => N-Acetyl-D-glucosamine 6-phosphate. ATP + N-Acetyl-D-glucosamine <=> ADP + N-Acetyl-D-glucosamine 6-phosphate (R01201, EC 2.7.1.59). Catalysed by N-acetylglucosamine kinase: H744_2c2202.
  UDP-glucose <=> UDP-alpha-D-galactose (R00291, EC 5.1.3.2). Catalysed by UDP-glucose 4-epimerase: H744_1c0464, H744_1c0861, H744_2c2352.
  D-Glucosamine 6-phosphate => D-Fructose 6-phosphate. D-Glucosamine 6-phosphate + H2O <=> D-Fructose 6-phosphate + Ammonia (R00765, EC 3.5.99.6). Catalysed by glucosamine-6-phosphate deaminase: H744_1c1469, H744_2c1237, H744_2c1816.
  UDP-N-acetyl-alpha-D-glucosamine <=> UDP-N-acetyl-D-mannosamine (R00420, EC 5.1.3.14). Catalysed by UDP-N-acetylglucosamine 2-epimerase (non-hydrolysing): H744_2c2851.
  Chitin => N-Acetyl-D-glucosamine. Chitin + H2O <=> N-Acetyl-D-glucosamine + Chitin (R01206, EC 3.2.1.14). Catalysed by chitinase: H744_1c0058, H744_1c0448, H744_2c1806.
  N-Acetyl-D-glucosamine 6-phosphate => D-Glucosamine 6-phosphate. N-Acetyl-D-glucosamine 6-phosphate + H2O <=> D-Glucosamine 6-phosphate + Acetate (R02059, EC 3.5.1.25). Catalysed by N-acetylglucosamine-6-phosphate deacetylase: H744_1c0744, H744_2c1236.
  N-Acetyl-D-glucosamine => N-Acetyl-D-glucosamine 6-phosphate. Protein N(pi)-phospho-L-histidine + N-Acetyl-D-glucosamine <=> Protein histidine + N-Acetyl-D-glucosamine 6-phosphate (R05199, EC 2.7.1.193). Catalysed by sugar PTS system EIIA component: H744_2c2954; N-acetylglucosamine PTS system EIICBA or EIICB component: H744_1c0248, H744_2c1238, H744_2c1814.
  D-Glucosamine => D-Glucosamine 6-phosphate. ATP + D-Glucosamine <=> ADP + D-Glucosamine 6-phosphate (R01961, EC 2.7.1.8). Catalysed by glucosamine kinase: H744_2c3276.
  Chitin => Chitobiose. Chitin + H2O <=> Chitobiose + Chitin (R02334, EC 3.2.1.14). Catalysed by chitinase: H744_1c0058, H744_1c0448, H744_2c1806.
  Chitobiose => N-Acetyl-D-glucosamine. Chitobiose + H2O <=> 2 N-Acetyl-D-glucosamine (R00022, EC 3.2.1.52). Catalysed by beta-N-acetylhexosaminidase: H744_1c0853; hexosaminidase: H744_1c1375, H744_1c1612, H744_2c1239, H744_2c3277.
  Chitobiose => N-Acetyl-D-glucosamine + N-Acetyl-alpha-D-glucosamine 1-phosphate. Chitobiose + Orthophosphate <=> N-Acetyl-D-glucosamine + N-Acetyl-alpha-D-glucosamine 1-phosphate (R09942, EC 2.4.1.280). Catalysed by N,N'-diacetylchitobiose phosphorylase: H744_2c3278.
  N-Acetylmuramic acid 6-phosphate <=> N-Acetyl-D-glucosamine 6-phosphate. (R)-Lactate + N-Acetyl-D-glucosamine 6-phosphate <=> N-Acetylmuramic acid 6-phosphate + H2O (R08555, EC 4.2.1.126). Catalysed by N-acetylmuramic acid 6-phosphate etherase: H744_1c0009.
  N-Acetylmuramate => N-Acetylmuramic acid 6-phosphate. N-Acetylmuramate + Protein N(pi)-phospho-L-histidine <=> N-Acetylmuramic acid 6-phosphate + Protein histidine (R08559, EC 2.7.1.192). Catalysed by sugar PTS system EIIA component: H744_2c2954.
  alpha-D-Glucose 6-phosphate <=> beta-D-Fructose 6-phosphate (R02740, EC 5.3.1.9). Catalysed by glucose-6-phosphate isomerase: H744_2c0030.
  alpha-D-Glucose 6-phosphate <=> D-Fructose 6-phosphate (R13199, EC 5.3.1.9). Catalysed by glucose-6-phosphate isomerase: H744_2c0030.
  D-Glucose 1-phosphate <=> ADP-glucose. ATP + D-Glucose 1-phosphate <=> Diphosphate + ADP-glucose (R00948, EC 2.7.7.27). Catalysed by glucose-1-phosphate adenylyltransferase: H744_1c1056, H744_2c1883.
  1,4-beta-D-Xylan => D-Xylose. D-Xylose + 1,4-beta-D-Xylan <=> 1,4-beta-D-Xylan + H2O (R01433, EC 3.2.1.37). Catalysed by xylan 1,4-beta-xylosidase: H744_1c0207.
  D-Fructose => D-Fructose 6-phosphate. ATP + D-Fructose <=> ADP + D-Fructose 6-phosphate (R00760, EC 2.7.1.4). Catalysed by fructokinase: H744_1c0558, H744_1c1521, H744_2c2826.
  D-Glucose => alpha-D-Glucose 6-phosphate. Protein N(pi)-phospho-L-histidine + D-Glucose <=> Protein histidine + alpha-D-Glucose 6-phosphate (R02738, EC 2.7.1.199). Catalysed by sugar PTS system EIIA component: H744_2c2954; glucose PTS system EIICB or EIICBA component: H744_2c2609; maltose/glucose PTS system EIICB component: H744_1c1579; glucose PTS system EIICBA or EIICB component: H744_2c2511.
  N-Acetyl-D-galactosamine => N-Acetyl-D-galactosamine 6-phosphate. N-Acetyl-D-galactosamine + Protein N(pi)-phospho-L-histidine <=> N-Acetyl-D-galactosamine 6-phosphate + Protein histidine (R08366, EC 2.7.1.-). Catalysed by N-acetylgalactosamine PTS system EIIA component: H744_2c1775; N-acetylgalactosamine PTS system EIIB component: H744_2c1772; N-acetylgalactosamine PTS system EIIC component: H744_2c1773; N-acetylgalactosamine PTS system EIID component: H744_2c1774.
  N-Acetyl-D-galactosamine 6-phosphate => D-Galactosamine 6-phosphate. N-Acetyl-D-galactosamine 6-phosphate + H2O <=> D-Galactosamine 6-phosphate + Acetate (R05168, EC 3.5.1.-). Catalysed by N-acetylgalactosamine-6-phosphate deacetylase: H744_2c1776.
  D-Galactosamine => D-Galactosamine 6-phosphate. D-Galactosamine + Protein N(pi)-phospho-L-histidine <=> D-Galactosamine 6-phosphate + Protein histidine (R08367, EC 2.7.1.-). Catalysed by N-acetylgalactosamine PTS system EIIA component: H744_2c1775.

## Modules complete in this genome
  UDP-Glc biosynthesis, Glc => UDP-Glc (M00549)
  UDP-Gal biosynthesis, Gal => UDP-Gal (M00554)
  UDP-GlcNAc biosynthesis, prokaryotes, Fru-6P => UDP-GlcNAc (M00909)
  UDP-MurNAc biosynthesis, Fru-6P => UDP-MurNAc (M00995)
  UDP-GlcA/GalA biosynthesis, UDP-Glc => UDP-GlcA => UDP-GalA (M00999)
